One subsystem of EMBL GEMs Marinobacter salinus Hb8, a genome-scale metabolic model of Marinobacter salinus Hb8: 4 reactions and 2 genes.
The model file names no subsystems; reactions are grouped by the subsystem or pathway that their identifiers have in BiGG, VMH, KEGG or MetaCyc, so a group may be only a fragment of its pathway.

- 2 Glyoxylate + H+ → CO2 + 2 Hydroxy 3 oxopropanoate in the cytosol. Glyoxalate carboligase (EC 4.1.1.47), no gene assigned.
- (R)-Glycerate + NAD+ ⇌ H+ + NADH + 2 Hydroxy 3 oxopropanoate in the cytosol. 2 hydroxy 3 oxopropionate reductase  NAD (EC 1.1.1, 1.1.1.60), encoded by WP_070967667.1.
- ATP + 2-Inosose → ADP + Dihydroxyacetone phosphate + 2 H+ + Malonate semialdehyde in the cytosol. Inositol catabolic reactions  lumped, no gene assigned.
- H+ + L-tartrate → CO2 + (R)-Glycerate in the cytosol. Tartrate decarboxylase (EC 4.1.1.73), encoded by WP_070969314.1.

Genes: WP_070967667.1, WP_070969314.1

Subsystem: Carbohydrates and related molecules